Stachyose biosynthesis

Organism: Cannabis sativa subsp. indica
Source: Plant Reactome R-CSK-1119417; GO: stachyose biosynthetic process (GO:0033532)

Inferred computationally, by protein orthology, from the curated rice pathway; names of forms and residue numbers follow that pathway's proteins.

Parent pathway: Carbohydrate metabolism

Steps in order:

Step 1. Galactinol--sucrose galactosyltransferase
galactinol + Suc => myo-inositol + raffinose
Takes place in: cytosol
Catalysed by: PK29824.1, galactinol-sucrose galactosyltransferase activity (EC 2.4.1.82)
Where:
  galactinol = alpha-D-galactosyl-(1->3)-1D-myo-inositol
  Suc = sucrose
Followed by: step 2

Step 2. stachyose synthase
galactinol + raffinose => myo-inositol + stachyose
Takes place in: cytosol
Catalysed by: Homologues of stachyose synthetase (LOC_Os07g10840), hydrolase activity, hydrolyzing O-glycosyl compounds (EC 3.2.1)
Where:
  Homologues of stachyose synthetase (LOC_Os07g10840) = any of PK09792.1, PK08257.1

Genes (3): PK08257.1, PK09792.1, PK29824.1